Organism: Brassica napus
Source: MapMan bin assignment (PLAZA 5.0)

Arginine methyltransferase (5):
C01p07840, A08p18880, C07p58460, C03p88280, A03p60550

MapMan bin: RNA processing > pre-mRNA splicing > spliceosome-associated non-snRNP MOS4-associated complex (MAC) > recruitment to spliceosome
Identifier: 16.2.5.3
Parent bin: RNA processing > pre-mRNA splicing > spliceosome-associated non-snRNP MOS4-associated complex (MAC)
Child terms with annotated genes: RNA processing > pre-mRNA splicing > spliceosome-associated non-snRNP MOS4-associated complex (MAC) > recruitment to spliceosome > arginine methyltransferase (PRMT5/CAU1) (5)
